Organism: Zea mays B73
Source: MaizeGDB_E2P2_B73 E2P2 pathway table (computationally predicted pathway/genome database)

Steps:
1. geranyl diphosphate => (-)-β-pinene + diphosphate (EC 4.2.3.120)
   no enzyme is linked to this step in the database
2. geranyl diphosphate => (4S)-limonene + diphosphate (EC 4.2.3.16)
   no enzyme is linked to this step in the database
3. geranyl diphosphate => (E)-β-ocimene + diphosphate (EC 4.2.3.106)
   no enzyme is linked to this step in the database
4. geranyl diphosphate => (-)-α-pinene + diphosphate (EC 4.2.3.119)
   no enzyme is linked to this step in the database
5. geranyl diphosphate => sabinene + diphosphate (EC 4.2.3)
   no enzyme is linked to this step in the database
6. geranyl diphosphate => terpinolene + diphosphate (EC 4.2.3.113)
   no enzyme is linked to this step in the database
   follows step 1
7. geranyl diphosphate => (+)-camphene + diphosphate (EC 4.2.3.116)
   no enzyme is linked to this step in the database
8. geranyl diphosphate + H2O => 1,8-cineole + diphosphate (EC 4.2.3.108)
   no enzyme is linked to this step in the database
9. geranyl diphosphate => (Z)-β-ocimene + diphosphate (EC 4.2.3)
   no enzyme is linked to this step in the database
10. geranyl diphosphate => β-myrcene + diphosphate (EC 4.2.3.15)
   enzyme: myrcene synthase, encoded by Zm00001eb298110

Genes (1): Zm00001eb298110

This is the pathway monoterpene biosynthesis

Identifier: PWY-3041
Synonyms: limonene biosynthesis; myrcene biosynthesis; (E)-β-ocimene biosynthesis
Pathway class: Monoterpenoid Biosynthesis; Generation of Precursor Metabolites and Energy
Linked pathways: geranyl diphosphate -> geranyl diphosphate biosynthesis
Evidence in the reference record: experimental
References: PMID 15299125, 10441373, 9442047

Summary (from the reference record of this pathway):
General Information : Terpenes comprise a very large class of plant secondary metabolites that serves a variety of different functions in basic and specialized metabolism. The majority of these compounds are likely to operate as direct defense agents because they often exhibit toxic and deterrent effects against plant pathogens and herbivores. However, since all monoterpenes, many sesquiterpenes and a few diterpenes have high vapor pressure at ambient temperature and volatize easily, these compounds could also act at a distance from the plant, serving as attractants or deterrents for pollinators and herbivores, or as signals released after damage by herbivores to attract their predators and parasitoids. In fact, volatile monterpenes and sesquiterpenes have frequently been shown to be emitted from flowers and other aerial parts of the plant, and their release is often developmentally regulated or induced by damage [PMID 12724546, 15310830, 14756770]. Curiously,volatile monoterpenes and sesquiterpenes have also been reported to be synthesized and accumulated in roots and rhizomes of various plant species [PMID 12214699]. As a consequence of their antimicrobial and antiherbivore activity, these substances may serve as direct defenses of below-ground tissue when they accumulate. Structural Information : Monoterpenes contain a 10-carbon backbone and are all synthesized from the common precursor geranyl diphosphate by the action of various monoterpene synthases. One characteristic feature of most terpene synthases (TPSs; monoterpenes, diterpenes, sesquiterpenes) is the formation of multiple products from a single substrate [PMID 9442047]. Comparative sequence analyses have shown that, within the same plant genome, TPSs making different products may be more similar to each other than TPSs making the same product in different species.
